Aeromonas_bestiarum_S25_bc25__testmultiplegenomes_RAST_fbamodel_SEED_model (TheMEMOLab/SalmonMicrobialGenomeAtlas_SMGA): Glycerolipid metabolism
Organism: Aeromonas bestiarum
4 reactions and 8 genes.
The model file names no subsystems; reactions are grouped by the subsystem or pathway that their identifiers have in BiGG, VMH, KEGG or MetaCyc, so a group may be only a fragment of its pathway.

1. glycerol NAD plus 2 oxidoreductase (rxn00762_c0), EC 1.1.1.6
   NAD + Glycerol ⇌ NADH + H+ + Glycerone  (cytosol_0)
   Genes: Aeromonas_bestiarum_S25_bc25__testmultiplegenomes.RAST.CDS.445

2. ATP:glycerol 3-phosphotransferase (rxn00615_c0), EC 2.7.1.30
   ATP + Glycerol → ADP + H+ + Glycerol-3-phosphate  (cytosol_0)
   Genes: Aeromonas_bestiarum_S25_bc25__testmultiplegenomes.RAST.CDS.1783

3. Glycerol:NAD+ oxidoreductase (rxn00763_c0), EC 1.1.1.-, 1.1.1.1, 1.1.1.21
   NAD + Glycerol ⇌ NADH + H+ + D-Glyceraldehyde  (cytosol_0)
   Genes: Aeromonas_bestiarum_S25_bc25__testmultiplegenomes.RAST.CDS.3359 or Aeromonas_bestiarum_S25_bc25__testmultiplegenomes.RAST.CDS.3806 or Aeromonas_bestiarum_S25_bc25__testmultiplegenomes.RAST.CDS.2895

4. D-Glyceraldehyde:NAD+ oxidoreductase (rxn01286_c0), EC 1.2.1.3
   H2O + NAD + D-Glyceraldehyde → NADH + 2 H+ + Glycerate  (cytosol_0)
   Genes: Aeromonas_bestiarum_S25_bc25__testmultiplegenomes.RAST.CDS.3581 or Aeromonas_bestiarum_S25_bc25__testmultiplegenomes.RAST.CDS.1597 or Aeromonas_bestiarum_S25_bc25__testmultiplegenomes.RAST.CDS.4697

Genes: Aeromonas_bestiarum_S25_bc25__testmultiplegenomes.RAST.CDS.445, Aeromonas_bestiarum_S25_bc25__testmultiplegenomes.RAST.CDS.1783, Aeromonas_bestiarum_S25_bc25__testmultiplegenomes.RAST.CDS.3359, Aeromonas_bestiarum_S25_bc25__testmultiplegenomes.RAST.CDS.3806, Aeromonas_bestiarum_S25_bc25__testmultiplegenomes.RAST.CDS.2895, Aeromonas_bestiarum_S25_bc25__testmultiplegenomes.RAST.CDS.3581, Aeromonas_bestiarum_S25_bc25__testmultiplegenomes.RAST.CDS.1597, Aeromonas_bestiarum_S25_bc25__testmultiplegenomes.RAST.CDS.4697